Inositol phosphate metabolism in unclassified Prevotella (metagenomic species pangenome msp_0339)
Subsystem of Gut microbiome atlas model msp_0339, a genome-scale metabolic model of unclassified Prevotella (metagenomic species pangenome msp_0339). It holds 4 reactions.
The model file names no subsystems; reactions are grouped by the subsystem or pathway that their identifiers have in BiGG, VMH, KEGG or MetaCyc, so a group may be only a fragment of its pathway.

- H2O + Inositol 1-phosphate => Phosphate + H+ + L-Inositol in the cytosol. myo-Inositol 1-phosphate phosphahydrolase (EC 3.1.3.25), no gene assigned.
- H2O + Inositol 4-phosphate => Phosphate + H+ + L-Inositol in the cytosol. myo-Inositol 4-phosphate phosphahydrolase (EC 3.1.3.25), no gene assigned.
- ATP + 5-Dehydro-2-deoxy-D-gluconate => ADP + DKHP in the cytosol. ATP:5-dehydro-2-deoxy-D-gluconate 6-phosphotransferase (EC 2.7.1.92), no gene assigned.
- ATP + 1-Phosphatidyl-myo-inositol => ADP + Phosphatidylinositol 4-phosphate in the cytosol. ATP:1-Phosphatidyl-1D-myo-inositol 4-phosphotransferase (EC 2.7.1.67), no gene assigned.